Protein translocation > nucleus > nucleocytoplasmic transport > nuclear pore complex (NPC) > nuclear basket > nucleoporin (NUP50)
Lupinus albus, MapMan bin assignment (PLAZA 5.0)

Identifier: 23.5.1.1.5.1
Parent bin: Protein translocation > nucleus > nucleocytoplasmic transport > nuclear pore complex (NPC) > nuclear basket

Genes assigned to this bin (3):
- Lalb_Chr14g0373481
- Lalb_Chr22g0351201
- Lalb_Chr24g0395791
